Organism: Thermosinus carboxydivorans Nor1. Proteins placed by automatic annotation (unreviewed entries).

Member: lipid IVA 3-deoxy-D-manno-octulosonic acid transferase (EC 2.4.99.12). Genes: TcarDRAFT_0105 (A1HU39)
  lipid IVA (E. coli) + CMP-3-deoxy-beta-D-manno-octulosonate = alpha-Kdo-(2->6)-lipid IVA (E. coli) + CMP + H(+) [RHEA:28066]

Pathway: LPS core biosynthesis (bacterial outer membrane biogenesis) in Thermosinus carboxydivorans Nor1.
